Notch signaling pathway - Gavialis gangeticus (Gharial)
KEGG pathway ggn04330
Organism: Gavialis gangeticus (Gharial) (Eukaryotes > Animals > Reptiles > Crocodylia)
Projected from a reference pathway through KEGG orthologs, so not all of it need apply to this organism.
Class: Environmental Information Processing > Signal transduction

The Notch signaling pathway is an evolutionarily conserved, intercellular signaling mechanism essential for proper embryonic development in all metazoan organisms in the Animal kingdom. The Notch proteins (Notch1-Notch4 in vertebrates) are single-pass receptors that are activated by the Delta (or Delta-like) and Jagged/Serrate families of membrane-bound ligands. They are transported to the plasma membrane as cleaved, but otherwise intact polypeptides. Interaction with ligand leads to two additional proteolytic cleavages that liberate the Notch intracellular domain (NICD) from the plasma membrane. The NICD translocates to the nucleus, where it forms a complex with the DNA binding protein CSL, displacing a histone deacetylase (HDAc)-co-repressor (CoR) complex from CSL. Components of an activation complex, such as MAML1 and histone acetyltransferases (HATs), are recruited to the NICD-CSL complex, leading to the transcriptional activation of Notch target genes.

## Interactions and regulation (reference wiring, genes placed by orthology)
  RFNG/LFNG/MFNG activates and inhibits NOTCH1/NOTCH2.
  NOTCH1/NOTCH2 activates DTX1/DTX2/DTX3L.
  NOTCH1/NOTCH2 is linked to RBPJL/RBPJ via Notch intracellular domain.
  RBPJL/RBPJ induces expression of HES4 group (HES4, 109304204 [HES1], 109293634 [HES5], 109293635 [HES5], 109293891 [HES5]), PTCRA, HEYL/HEY1/HEY2 and NRARP.
  RBPJL/RBPJ binds SNW1.
  DLL4/DLL1 activates NOTCH1/NOTCH2.
  JAG1/JAG2 activates and inhibits NOTCH1/NOTCH2.
  ADAM17 activates NOTCH1/NOTCH2.
  NUMB inhibits NOTCH1/NOTCH2.
  ITCH inhibits NOTCH1/NOTCH2 by ubiquitination.
  The complex of APH1A + PSEN1/PSEN2 + NCSTN activates NOTCH1/NOTCH2.
  The complex of CREBBP group (CREBBP, EP300, KAT2A, KAT2B) + MAML1/MAML3/MAML2 activates RBPJL/RBPJ.
  DVL3/DVL1 inhibits NOTCH1/NOTCH2.
  SPEN inhibits RBPJL/RBPJ.
  The complex of HDAC1/HDAC2 + CTBP2/CTBP1/109289805 [CTBP] inhibits RBPJL/RBPJ.
  HES4/109304204 [HES1] inhibits RBPJL/RBPJ.
  The complex of HDAC1/HDAC2 + TLE3 group (TLE3, TLE2, TLE1, 109294905 [GRO], 109297570 [GRO]) inhibits RBPJL/RBPJ.
  The complex of HDAC1/HDAC2 + CIRSR + NCOR2 inhibits RBPJL/RBPJ.
  NRARP inhibits RBPJL/RBPJ.
  ATXN1L/ATXN1 inhibits RBPJL/RBPJ.

## Genes
  DLL4 (109298760): delta-like protein 4 [K06051]
  DLL1 (109304720): delta-like protein 1 [K06051]
  JAG1 (109296721): protein jagged-1 [K06052]
  JAG2 (109299292): protein jagged-2 [K21635]
  RFNG (109286886): beta-1,3-N-acetylglucosaminyltransferase radical fringe [K05948; EC 2.4.1.222]
  LFNG (109294538): beta-1,3-N-acetylglucosaminyltransferase lunatic fringe [K05948; EC 2.4.1.222]
  MFNG (109296045): beta-1,3-N-acetylglucosaminyltransferase manic fringe [K05948; EC 2.4.1.222]
  NOTCH1 (109292750): neurogenic locus notch homolog protein 1 [K02599]
  NOTCH2 (109287050): neurogenic locus notch homolog protein 2 isoform X1 [K20994]
  RBPJL (109292332): recombining binding protein suppressor of hairless-like protein [K06053]
  RBPJ (109303849): recombining binding protein suppressor of hairless isoform X1 [K06053]
  HES4 (109293721): transcription factor HES-4 [K06054]
  109304204: transcription factor HES-4-A-like [K06054]
  109293634: transcription factor HES-5-like [K06055]
  109293635: transcription factor HES-5-like [K06055]
  109293891: transcription factor HES-5-like [K06055]
  HEYL (109294108): hairy/enhancer-of-split related with YRPW motif-like protein [K09091]
  HEY1 (109298856): hairy/enhancer-of-split related with YRPW motif protein 1 [K09091]
  HEY2 (109299802): hairy/enhancer-of-split related with YRPW motif protein 2 [K09091]
  PTCRA (109304737): pre T-cell antigen receptor alpha isoform X1 [K06056]
  NRARP (109293115): notch-regulated ankyrin repeat-containing protein [K26480]
  DVL3 (109288054): segment polarity protein dishevelled homolog DVL-3 isoform X1 [K02353]
  DVL1 (109293747): segment polarity protein dishevelled homolog DVL-1 isoform X1 [K02353]
  NUMB (109298816): protein numb homolog isoform X1 [K06057]
  ITCH (109294632): E3 ubiquitin-protein ligase Itchy homolog isoform X1 [K05632; EC 2.3.2.26]
  DTX1 (109290286): E3 ubiquitin-protein ligase DTX1 [K06058; EC 2.3.2.27]
  DTX2 (109293502): probable E3 ubiquitin-protein ligase DTX2 isoform X1 [K06058; EC 2.3.2.27]
  DTX3L (109301395): E3 ubiquitin-protein ligase DTX3L [K06058; EC 2.3.2.27]
  ADAM17 (109300145): disintegrin and metalloproteinase domain-containing protein 17 [K06059; EC 3.4.24.86]
  PSEN1 (109298818): presenilin-1 isoform X1 [K04505; EC 3.4.23.-]
  PSEN2 (109296911): presenilin-2 isoform X1 [K04522; EC 3.4.23.-]
  NCSTN (109303009): nicastrin [K06171]
  APH1A (109298147): gamma-secretase subunit APH-1A [K06172]
  MAML1 (109289766): mastermind-like protein 1 [K06061]
  MAML3 (109300945): mastermind-like protein 3 [K06061]
  MAML2 (109303039): mastermind-like protein 2 [K06061]
  CREBBP (109290785): CREB-binding protein [K04498; EC 2.3.1.48]
  EP300 (109295956): histone acetyltransferase p300 isoform X1 [K04498; EC 2.3.1.48]
  KAT2A (109289153): histone acetyltransferase KAT2A [K06062; EC 2.3.1.48]
  KAT2B (109291672): histone acetyltransferase KAT2B [K06062; EC 2.3.1.48]
  SNW1 (109298569): SNW domain-containing protein 1 [K06063]
  CTBP2 (109287698): C-terminal-binding protein 2 isoform X1 [K04496; EC 1.1.1.428]
  109289805: C-terminal-binding protein 2 isoform X1 [K04496; EC 1.1.1.428]
  CTBP1 (109303737): C-terminal-binding protein 1 isoform X1 [K04496; EC 1.1.1.428]
  TLE3 (109288404): transducin-like enhancer protein 3 isoform X1 [K04497]
  TLE2 (109294904): transducin-like enhancer protein 2 isoform X1 [K04497]
  109294905: transducin-like enhancer protein 1 isoform X1 [K04497]
  TLE1 (109297567): transducin-like enhancer protein 1 isoform X1 [K04497]
  109297570: transducin-like enhancer protein 4 isoform X1 [K04497]
  NCOR2 (109290502): nuclear receptor corepressor 2 isoform X1 [K06065]
  CIRSR (109301701): corepressor interacting with RBPJ 1 [K06066]
  SPEN (109293848): msx2-interacting protein isoform X1 [K25100]
  HDAC1 (109294067): histone deacetylase 1 isoform X1 [K06067; EC 3.5.1.98]
  HDAC2 (109299581): histone deacetylase 2 [K06067; EC 3.5.1.98]
  ATXN1L (109289241): ataxin-1-like [K23616]
  ATXN1 (109301703): ataxin-1 [K23616]
  RITA1 (109290282): RBPJ-interacting and tubulin-associated protein 1 [K28984]
